Cell cycle organisation > organellar DNA replication > DNA recombination
Hordeum vulgare, MapMan bin assignment (PLAZA 5.0)

Identifier: 13.5.7
Parent bin: Cell cycle organisation > organellar DNA replication
Child terms with annotated genes: Cell cycle organisation > organellar DNA replication > DNA recombination > recombination mediator (Whirly) (2); Cell cycle organisation > organellar DNA replication > DNA recombination > recombination mediator (RAD52) (3); Cell cycle organisation > organellar DNA replication > DNA recombination > Holliday junction resolvase (MOC1) (1)

Cell cycle organisation > organellar DNA replication > DNA recombination > recombination mediator (Whirly) (2):
Horvu_MOREX_6H01G169700, Horvu_MOREX_7H01G098500

Cell cycle organisation > organellar DNA replication > DNA recombination > recombination mediator (RAD52) (3):
Horvu_MOREX_3H01G500000 Horvu_MOREX_5H01G733600 Horvu_MOREX_5H01G457800

Cell cycle organisation > organellar DNA replication > DNA recombination > Holliday junction resolvase (MOC1) (1):
Horvu_MOREX_3H01G247800
